L-histidine degradation into L-glutamate in Corynebacterium matruchotii ATCC 14266

Class: Amino-acid degradation. Proteins placed by automatic annotation (unreviewed entries).

Sub-pathway: N-formimidoyl-L-glutamate from L-histidine
Step 1 of 3: histidine ammonia-lyase (EC 4.3.1.3). Genes: hutH (HMPREF0299_6614, E0DFH0)
  L-histidine = trans-urocanate + NH4(+) [RHEA:21232]
Step 2 of 3: urocanate hydratase (EC 4.2.1.49). Genes: hutU (HMPREF0299_6612, E0DFG8)
  4-imidazolone-5-propanoate = trans-urocanate + H2O [RHEA:13101]
Step 3 of 3: imidazolonepropionase (EC 3.5.2.7). Genes: hutI (HMPREF0299_6611, E0DFG7)
  4-imidazolone-5-propanoate + H2O = N-formimidoyl-L-glutamate [RHEA:23660]

Sub-pathway: L-glutamate from N-formimidoyl-L-glutamate (hydrolase route)
Step 1 of 1: formimidoylglutamase (EC 3.5.3.8). Genes: hutG (HMPREF0299_6616, E0DFH2)
  N-formimidoyl-L-glutamate + H2O = formamide + L-glutamate [RHEA:22492]
